NAD(+) biosynthesis in Prochlorococcus marinus str. MIT 9301

Class: Cofactor biosynthesis. Proteins placed by automatic annotation (unreviewed entries).

Sub-pathway: iminoaspartate from L-aspartate (oxidase route)
Step 1 of 1: L-aspartate oxidase (EC 1.4.3.16). Genes: nadB (P9301_01151, A3PAG3)
  L-aspartate + O2 = iminosuccinate + H2O2 [RHEA:25876]

Sub-pathway: quinolinate from iminoaspartate
Step 1 of 1: quinolinate synthase (EC 2.5.1.72). Genes: nadA (P9301_07311, A3PC79)
  iminosuccinate + dihydroxyacetone phosphate = quinolinate + phosphate + 2 H2O + H(+) [RHEA:25888]

Sub-pathway: nicotinate D-ribonucleotide from quinolinate
Step 1 of 1: nicotinate-nucleotide diphosphorylase (carboxylating) (EC 2.4.2.19). Genes: nadC (P9301_02081, A3PAQ6)
  nicotinate beta-D-ribonucleotide + CO2 + diphosphate = quinolinate + 5-phospho-alpha-D-ribose 1-diphosphate + 2 H(+) [RHEA:12733]

Sub-pathway: deamido-NAD(+) from nicotinate D-ribonucleotide
Step 1 of 1: nicotinate-nucleotide adenylyltransferase (EC 2.7.7.18). Genes: nadD (P9301_16351, A3PET3)
  nicotinate beta-D-ribonucleotide + ATP + H(+) = deamido-NAD(+) + diphosphate [RHEA:22860]

Sub-pathway: NAD(+) from deamido-NAD(+) (L-Gln route)
Step 1 of 1: NAD(+) synthase (glutamine-hydrolyzing) (EC 6.3.5.1). Genes: nadE (P9301_16361, A3PET4)
  deamido-NAD(+) + L-glutamine + ATP + H2O = L-glutamate + AMP + diphosphate + NAD(+) + H(+) [RHEA:24384]
